Organism: Zostera marina
Source: MapMan bin assignment (PLAZA 5.0)

Genes assigned to this bin (2):
- Zosma01g25220
- Zosma02g21120

MapMan bin: External stimuli response > salinity > SOS (Salt Overly Sensitive) signalling pathway > regulatory factor (SOS5)
Identifier: 26.6.1.4
Parent bin: External stimuli response > salinity > SOS (Salt Overly Sensitive) signalling pathway
